Haecon_GEMv0.0 (haecon-GEM): Vitamin B6 metabolism
Organism: Haemonchus contortus
9 reactions and 4 genes.

- ATP + pyridoxamine -> ADP + H+ + pyridoxamine-phosphate in the cytosol. ATP:pyridoxal 5'-phosphotransferase (EC 2.7.1.35), encoded by V3C99_003608. PMID 6088736.
- H2O + O2 + pyridoxamine-phosphate -> H+ + H2O2 + NH3 + pyridoxal-phosphate in the cytosol. pyridoxamine-5'-phosphate:oxygen oxidoreductase (deaminating) (EC 1.4.3.5), encoded by V3C99_001796. PMID 6088736, 9601034.
- H2O + pyridoxal-phosphate -> Pi + pyridoxal in the cytosol. pyridoxal-5'-phosphate phosphohydrolase (EC 3.1.3.74), encoded by V3C99_018984. PMID 1322411, 14522954.
- ATP + pyridoxal -> ADP + H+ + pyridoxal-phosphate in the cytosol. ATP:pyridoxal 5'-phosphotransferase (EC 2.7.1.35), encoded by V3C99_003608. PMID 6088736.
- H2O2 + pyridoxal <-> O2 + pyridoxine in the cytosol. pyridoxine:oxygen oxidoreductase (deaminating) (EC 1.1.3.12, 1.4.3.5), encoded by V3C99_001796. PMID 6088736, 9601034.
- ATP + pyridoxine -> ADP + H+ + pyridoxine-phosphate in the cytosol. ATP:pyridoxine 5'-phosphotransferase (EC 2.7.1.35), encoded by V3C99_003608. PMID 6088736.
- O2 + pyridoxine-phosphate -> H2O2 + pyridoxal-phosphate in the cytosol. pyridoxine 5'-phosphate:oxygen oxidoreductase (EC 1.4.3.5), encoded by V3C99_001796. PMID 6088736, 9601034.
- H2O + O2 + pyridoxal -> 4-pyridoxate + H2O2 in the cytosol. pyridoxal:oxygen 4-oxidoreductase (EC 1.2.3.1), encoded by V3C99_007776.
- H2O + O2 + pyridoxamine -> H+ + H2O2 + NH3 + pyridoxal in the cytosol. pyridoxamine:oxygen oxidoreductase (deaminating) (EC 1.4.3.5), encoded by V3C99_001796. PMID 6088736, 9601034.